One subsystem of Corynebacterium-Pseudopelargi (paromita98/RECONSTRUCTION-OF-GENOME-SCALE-METABOLIC-MODEL), a genome-scale metabolic model of Corynebacterium pseudopelargi: 20 reactions and 1 gene.

reaction | equation | compartment | EC | gene rule | PMID
6-Carboxyhexanoyl-CoA:L-alanine C-carboxyhexanoyltransferase (decarboxylating) | H+ + L-Alanine + Pimeloyl-CoA => CO2 + CoA + 8-Amino-7-oxononanoate | cytosol | 2.3.1.47 | - | -
Butyryl-[acyl-carrier protein]:malonyl-CoA C-acyltransferase(decarboxylating, oxoacyl- and enoyl-reducing) | H+ + NADH + But-2-enoyl-[acyl-carrier protein] => NAD + Butyryl-ACP | cytosol | 2.3.1.85, 2.3.1.86 | NZ_CP033898_1_502691_511651 | -
Dodecanoyl-[acyl-carrier protein]:malonyl-CoA C-acyltransferase(decarboxylating, oxoacyl- and enoyl-reducing) | H+ + NADH + (2E)-Dodecenoyl-[acp] => NAD + Dodecanoyl-ACP | cytosol | 2.3.1.85, 2.3.1.86 | NZ_CP033898_1_502691_511651 | -
(3R)-3-Hydroxybutanoyl-[acyl-carrier-protein] hydro-lyase | D-3-Hydroxyhexanoyl-[acp] <=> H2O + (2E)-Hexenoyl-[acp] | cytosol | 2.3.1.85, 2.3.1.86 | NZ_CP033898_1_502691_511651 | -
Hexanoyl-[acyl-carrier protein]:malonyl-CoA C-acyltransferase(decarboxylating, oxoacyl- and enoyl-reducing) | H+ + NADH + (2E)-Hexenoyl-[acp] => NAD + Hexanoyl-ACP | cytosol | 2.3.1.85, 2.3.1.86 | NZ_CP033898_1_502691_511651 | -
(3R)-3-Hydroxypalmitoyl-[acyl-carrier-protein] hydro-lyase | R-3-hydroxypalmitoyl-acyl-carrierprotein- <=> H2O + (2E)-Hexadecenoyl-[acp] | cytosol | 2.3.1.85, 2.3.1.86 | NZ_CP033898_1_502691_511651 | -
Hexadecanoyl-[acyl-carrier protein]:malonyl-CoA C-acyltransferase(decarboxylating, oxoacyl- and enoyl-reducing) | H+ + NADH + (2E)-Hexadecenoyl-[acp] => NAD + hexadecanoyl-acp | cytosol | 2.3.1.85, 2.3.1.86 | NZ_CP033898_1_502691_511651 | -
(3R)-3-Hydroxybutanoyl-[acyl-carrier-protein] hydro-lyase | (R)-3-Hydroxyoctanoyl-[acyl-carrier protein] => H2O + (2E)-Octenoyl-[acp] | cytosol | 2.3.1.85, 2.3.1.86 | NZ_CP033898_1_502691_511651 | -
Octanoyl-[acyl-carrier protein]:malonyl-CoA C-acyltransferase(decarboxylating, oxoacyl- and enoyl-reducing) | H+ + NADH + (2E)-Octenoyl-[acp] => NAD + Octanoyl-ACP | cytosol | 2.3.1.85, 2.3.1.86 | NZ_CP033898_1_502691_511651 | -
(3R)-3-Hydroxypalmitoyl-[acyl-carrier-protein] hydro-lyase | HMA <=> H2O + (2E)-Tetradecenoyl-[acp] | cytosol | 2.3.1.85, 2.3.1.86 | NZ_CP033898_1_502691_511651 | -
Tetradecanoyl-[acyl-carrier protein]:malonyl-CoA C-acyltransferase(decarboxylating, oxoacyl- and enoyl-reducing) | H+ + NADH + (2E)-Tetradecenoyl-[acp] => NAD + Myristoyl-ACP | cytosol | 2.3.1.85, 2.3.1.86 | NZ_CP033898_1_502691_511651 | -
(3R)-3-Hydroxypalmitoyl-[acyl-carrier-protein]:NADP+ oxidoreductase | NADP + R-3-hydroxypalmitoyl-acyl-carrierprotein- <=> H+ + NADPH + 3-oxohexadecanoyl-acp | cytosol | 2.3.1.85, 2.3.1.86 | NZ_CP033898_1_502691_511651 | -
(3R)-3-Hydroxyhexanoyl-[acyl-carrier-protein]:NADP+ oxidoreductase | NADP + D-3-Hydroxyhexanoyl-[acp] <=> H+ + NADPH + 3-Oxohexanoyl-[acp] | cytosol | 2.3.1.85, 2.3.1.86 | NZ_CP033898_1_502691_511651 | -
(3R)-3-Hydroxydecanoyl-[acyl-carrier-protein]:NADP+ oxidoreductase | H+ + NADPH + 3-oxodecanoyl-acp => NADP + (R)-3-Hydroxydecanoyl-[acyl-carrier protein] | cytosol | 2.3.1.85, 2.3.1.86 | NZ_CP033898_1_502691_511651 | -
(3R)-3-Hydroxybutanoyl-[acyl-carrier-protein] hydro-lyase | (R)-3-Hydroxydecanoyl-[acyl-carrier protein] <=> H2O + (2E)-Decenoyl-[acp] | cytosol | 2.3.1.85, 2.3.1.86 | NZ_CP033898_1_502691_511651 | -
Decanoyl-[acyl-carrier protein]:malonyl-CoA C-acyltransferase(decarboxylating, oxoacyl- and enoyl-reducing) | H+ + NADH + (2E)-Decenoyl-[acp] => NAD + Decanoyl-ACP | cytosol | 2.3.1.85, 2.3.1.86 | NZ_CP033898_1_502691_511651 | -
(3R)-3-Hydroxybutanoyl-[acyl-carrier protein]:NADP+ oxidoreductase | NADP + (R)-3-Hydroxybutanoyl-[acyl-carrier protein] <=> H+ + NADPH + Acetoacetyl-ACP | cytosol | 2.3.1.85, 2.3.1.86 | NZ_CP033898_1_502691_511651 | -
(3R)-3-Hydroxydodecanoyl-[acyl-carrier-protein]:NADP+ oxidoreductase | NADP + D-3-Hydroxydodecanoyl-[acp] <=> H+ + NADPH + 3-oxododecanoyl-acp | cytosol | 2.3.1.85, 2.3.1.86 | NZ_CP033898_1_502691_511651 | -
(3R)-3-Hydroxyoctanoyl-[acyl-carrier-protein]:NADP+ oxidoreductase | NADP + (R)-3-Hydroxyoctanoyl-[acyl-carrier protein] <=> H+ + NADPH + 3-oxooctanoyl-acp | cytosol | 2.3.1.85, 2.3.1.86 | NZ_CP033898_1_502691_511651 | -
(3R)-3-Hydroxytetradecanoyl-[acyl-carrier-protein]:NADP+ oxidoreductase | NADP + HMA <=> H+ + NADPH + 3-oxotetradecanoyl-acp | cytosol | 2.3.1.85, 2.3.1.86 | NZ_CP033898_1_502691_511651 | -

Subsystem: 8-amino-7-oxononanoate biosynthesis IV